A KEGG organism pathway
Organism: Gemella morbillorum (Prokaryotes > Bacteria > Bacilli > Gemella)
The steps and any description are KEGG's general ones. This genome's genes are matched to them by orthology.

Reactions
  3-Oxohexanoyl-CoA <=> Butanoyl-CoA + Acetyl-CoA. Acetyl-CoA + Butanoyl-CoA <=> CoA + 3-Oxohexanoyl-CoA (R01177, EC 2.3.1.9). Catalysed by acetyl-CoA C-acetyltransferase: thlA (NCTC11323_00066).
  Acetoacetyl-CoA <=> Acetyl-CoA. 2 Acetyl-CoA <=> CoA + Acetoacetyl-CoA (R00238, EC 2.3.1.9). Catalysed by acetyl-CoA C-acetyltransferase: thlA.
  Primary alcohol <=> Aldehyde. Primary alcohol + NAD+ <=> Aldehyde + NADH + H+ (R00623, EC 1.1.1.1). Catalysed by acetaldehyde dehydrogenase / alcohol dehydrogenase: adhE (NCTC11323_01229).
  Aldehyde <=> Fatty acid. Aldehyde + NAD+ + H2O <=> Fatty acid + NADH + H+ (R00631, EC 1.2.1.3). Catalysed by aldehyde dehydrogenase (NAD+): aldA_1 (NCTC11323_00755).

This pathway is Fatty acid degradation - Gemella morbillorum.
KEGG pathway gmo00071
Class: Metabolism > Lipid metabolism
